FMN biosynthesis in Tetracentron sinense

Class: Cofactor biosynthesis. Proteins placed by automatic annotation (unreviewed entries).

Other members. Genes: HHK36_001743 (A0A834ZTX4), HHK36_005428 (A0A835DMA3), HHK36_003774 (A0A835DPC9)
